# Lipoic acid metabolism - Prionailurus bengalensis (leopard cat)
KEGG pathway pbg00785
Organism: Prionailurus bengalensis (leopard cat) (Eukaryotes > Animals > Mammals > Carnivora)
Derived from the reference map by orthology, which does not show that the pathway is active here.
Class: Metabolism > Metabolism of cofactors and vitamins

Pyruvate oxidation, pyruvate => acetyl-CoA (module M00307, complete in this genome)
Step 1: Pyruvate + Thiamin diphosphate => 2-(alpha-Hydroxyethyl)thiamine diphosphate. Pyruvate + Thiamin diphosphate <=> 2-(alpha-Hydroxyethyl)thiamine diphosphate + CO2 (R00014, EC 1.2.4.1). Catalysed by pyruvate dehydrogenase E1 component subunit alpha: PDHA1 (122477645), PDHA2 (122478409); pyruvate dehydrogenase E1 component subunit beta: PDHB (122487371).
Step 2: 2-(alpha-Hydroxyethyl)thiamine diphosphate + Enzyme N6-(lipoyl)lysine <=> [Dihydrolipoyllysine-residue acetyltransferase] S-acetyldihydrolipoyllysine + Thiamin diphosphate (R03270, EC 1.2.4.1). Catalysed by pyruvate dehydrogenase E1 component subunit alpha: PDHA1, PDHA2; pyruvate dehydrogenase E1 component subunit beta: PDHB.
Step 3: [Dihydrolipoyllysine-residue acetyltransferase] S-acetyldihydrolipoyllysine => Acetyl-CoA + Enzyme N6-(dihydrolipoyl)lysine. Acetyl-CoA + Enzyme N6-(dihydrolipoyl)lysine <=> CoA + [Dihydrolipoyllysine-residue acetyltransferase] S-acetyldihydrolipoyllysine (R02569, EC 2.3.1.12). Catalysed by pyruvate dehydrogenase E2 component (dihydrolipoyllysine-residue acetyltransferase): DLAT (122482952).
  Alternative to steps 1-3: Pyruvate => Acetyl-CoA. Pyruvate + CoA + NAD+ <=> Acetyl-CoA + CO2 + NADH + H+ (R00209, EC 1.2.1.104). Catalysed by pyruvate dehydrogenase E1 component subunit alpha: PDHA1, PDHA2; pyruvate dehydrogenase E1 component subunit beta: PDHB; dihydrolipoyl dehydrogenase: DLD (122487738); pyruvate dehydrogenase E2 component (dihydrolipoyllysine-residue acetyltransferase): DLAT.
Step 4: Enzyme N6-(dihydrolipoyl)lysine <=> Enzyme N6-(lipoyl)lysine. Enzyme N6-(dihydrolipoyl)lysine + NAD+ <=> Enzyme N6-(lipoyl)lysine + NADH + H+ (R07618, EC 1.8.1.4). Catalysed by dihydrolipoyl dehydrogenase: DLD.

Glycine cleavage system (module M00621, complete in this genome)
Step 1: Glycine + Lipoylprotein <=> [Protein]-S8-aminomethyldihydrolipoyllysine + CO2 (R03425, EC 1.4.4.2). Catalysed by glycine cleavage system P protein (glycine dehydrogenase): GLDC (122474667).
Step 2: [Protein]-S8-aminomethyldihydrolipoyllysine + Tetrahydrofolate <=> Dihydrolipoylprotein + 5,10-Methylenetetrahydrofolate + Ammonia (R04125, EC 2.1.2.10). Catalysed by glycine cleavage system T protein (aminomethyltransferase): AMT (122488707).
Step 3: Dihydrolipoylprotein <=> Lipoylprotein. Dihydrolipoylprotein + NAD+ <=> Lipoylprotein + NADH + H+ (R03815, EC 1.8.1.4). Catalysed by dihydrolipoyl dehydrogenase: DLD.
Step 4: From the substrate of step 2: Glycine + Tetrahydrofolate => Ammonia + 5,10-Methylenetetrahydrofolate. Glycine + Tetrahydrofolate + NAD+ <=> 5,10-Methylenetetrahydrofolate + Ammonia + CO2 + NADH + H+ (R01221, EC 1.4.1.27). Catalysed by glycine cleavage system P protein (glycine dehydrogenase): GLDC; dihydrolipoyl dehydrogenase: DLD; glycine cleavage system T protein (aminomethyltransferase): AMT; glycine cleavage system H protein: GCSH (122494507).

Lipoic acid biosynthesis, animals and bacteria, octanoyl-ACP => dihydrolipoyl-H => dihydrolipoyl-E2 (module M00883, complete in this genome)
Step 1: Octanoyl-[acp] => [Glycine cleavage system H]-N6-octanoyl-L-lysine. Octanoyl-[acp] + Glycine cleavage system H <=> [Glycine cleavage system H]-N6-octanoyl-L-lysine + Acyl-carrier protein (R12428, EC 2.3.1.181). Catalysed by lipoyl(octanoyl) transferase 2: LIPT2 (122483345).
Step 2: [Glycine cleavage system H]-N6-octanoyl-L-lysine => Dihydrolipoylprotein. [Glycine cleavage system H]-N6-octanoyl-L-lysine + [Fe-S] cluster scaffold protein carrying a [4Fe-4S]2+ cluster + 2 S-Adenosyl-L-methionine + 2 Reduced [2Fe-2S] ferredoxin + 8 H+ <=> Dihydrolipoylprotein + [Fe-S] cluster scaffold protein + 2 Hydrogen sulfide + 4 Fe2+ + 2 L-Methionine + 2 5'-Deoxyadenosine + 2 Oxidized [2Fe-2S] ferredoxin (R12424, EC 2.8.1.8). Catalysed by lipoyl synthase: LIAS (122466947).
Step 3: Dihydrolipoylprotein => Enzyme N6-(dihydrolipoyl)lysine. Dihydrolipoylprotein + Lipoyl-carrier protein E2 <=> Glycine cleavage system H + Enzyme N6-(dihydrolipoyl)lysine (R12432, EC 2.3.1.204). Catalysed by lipoyltransferase 1: LIPT1 (122496729).

Lipoic acid biosynthesis, plants and bacteria, octanoyl-ACP => dihydrolipoyl-E2/H (module M00881, partly present)
Step 1: Octanoyl-[acp] => [Lipoyl-carrier protein E2]-N6-octanoyl-L-lysine. Octanoyl-[acp] + Lipoyl-carrier protein E2 <=> [Lipoyl-carrier protein E2]-N6-octanoyl-L-lysine + Acyl-carrier protein (R12427, EC 2.3.1.181). Catalysed by lipoyltransferase 1: LIPT1.
Step 2: [Lipoyl-carrier protein E2]-N6-octanoyl-L-lysine => Enzyme N6-(dihydrolipoyl)lysine. [Lipoyl-carrier protein E2]-N6-octanoyl-L-lysine + [Fe-S] cluster scaffold protein carrying a [4Fe-4S]2+ cluster + 2 S-Adenosyl-L-methionine + 2 Reduced [2Fe-2S] ferredoxin + 8 H+ <=> Enzyme N6-(dihydrolipoyl)lysine + [Fe-S] cluster scaffold protein + 2 Hydrogen sulfide + 4 Fe2+ + 2 L-Methionine + 2 5'-Deoxyadenosine + 2 Oxidized [2Fe-2S] ferredoxin (R12423, EC 2.8.1.8). Catalysed by lipoyl synthase: LIAS.
Step 3: From the substrate of step 1: Octanoyl-[acp] => [Glycine cleavage system H]-N6-octanoyl-L-lysine. Reaction R12428 (LIPT2), as in step 1 of module M00883.
Step 4: [Glycine cleavage system H]-N6-octanoyl-L-lysine => Dihydrolipoylprotein. Reaction R12424 (LIAS), as in step 2 of module M00883.

Further reactions
  Links Enzyme N6-(dihydrolipoyl)lysine + 2-Methylpropanoyl-CoA and [Dihydrolipoyllysine-residue (2-methylpropanoyl)transferase] S-(2-methylpropanoyl)dihydrolipoyllysine. 2-Methylpropanoyl-CoA + Enzyme N6-(dihydrolipoyl)lysine <=> CoA + [Dihydrolipoyllysine-residue (2-methylpropanoyl)transferase] S-(2-methylpropanoyl)dihydrolipoyllysine (R02662, EC 2.3.1.168). Catalysed by 2-oxoisovalerate dehydrogenase E2 component (dihydrolipoyl transacylase): DBT (122480833).
  Links Enzyme N6-(dihydrolipoyl)lysine + (S)-2-Methylbutanoyl-CoA and [Dihydrolipoyllysine-residue (2-methylpropanoyl)transferase] S-(2-methylbutanoyl)dihydrolipoyllysine. (S)-2-Methylbutanoyl-CoA + Enzyme N6-(dihydrolipoyl)lysine <=> CoA + [Dihydrolipoyllysine-residue (2-methylpropanoyl)transferase] S-(2-methylbutanoyl)dihydrolipoyllysine (R03174, EC 2.3.1.168). Catalysed by 2-oxoisovalerate dehydrogenase E2 component (dihydrolipoyl transacylase): DBT.
  Links Enzyme N6-(dihydrolipoyl)lysine + 3-Methylbutanoyl-CoA and [Dihydrolipoyllysine-residue (2-methylpropanoyl)transferase] S-(3-methylbutanoyl)dihydrolipoyllysine. 3-Methylbutanoyl-CoA + Enzyme N6-(dihydrolipoyl)lysine <=> CoA + [Dihydrolipoyllysine-residue (2-methylpropanoyl)transferase] S-(3-methylbutanoyl)dihydrolipoyllysine (R04097, EC 2.3.1.168). Catalysed by 2-oxoisovalerate dehydrogenase E2 component (dihydrolipoyl transacylase): DBT.
  2-Oxoglutarate + Thiamin diphosphate => 3-Carboxy-1-hydroxypropyl-ThPP. 2-Oxoglutarate + Thiamin diphosphate <=> 3-Carboxy-1-hydroxypropyl-ThPP + CO2 (R00621, EC 1.2.4.2). Catalysed by 2-oxoglutarate dehydrogenase E1 component: OGDH (122487636), OGDHL (122492974).
  3-Carboxy-1-hydroxypropyl-ThPP + Enzyme N6-(lipoyl)lysine <=> [Dihydrolipoyllysine-residue succinyltransferase] S-succinyldihydrolipoyllysine + Thiamin diphosphate (R03316, EC 1.2.4.2). Catalysed by 2-oxoglutarate dehydrogenase E1 component: OGDH, OGDHL.
  Links Thiamin diphosphate + 3-Methyl-2-oxobutanoic acid and 2-Methyl-1-hydroxypropyl-ThPP. 3-Methyl-2-oxobutanoic acid + Thiamin diphosphate <=> 2-Methyl-1-hydroxypropyl-ThPP + CO2 (R07599, EC 1.2.4.4). Catalysed by 2-oxoisovalerate dehydrogenase E1 component subunit alpha: BCKDHA (122493999); 2-oxoisovalerate dehydrogenase E1 component subunit beta: BCKDHB (122489725).
  Links 2-Methyl-1-hydroxypropyl-ThPP + Enzyme N6-(lipoyl)lysine and Thiamin diphosphate + [Dihydrolipoyllysine-residue (2-methylpropanoyl)transferase] S-(2-methylpropanoyl)dihydrolipoyllysine. 2-Methyl-1-hydroxypropyl-ThPP + Enzyme N6-(lipoyl)lysine <=> [Dihydrolipoyllysine-residue (2-methylpropanoyl)transferase] S-(2-methylpropanoyl)dihydrolipoyllysine + Thiamin diphosphate (R07600, EC 1.2.4.4). Catalysed by 2-oxoisovalerate dehydrogenase E1 component subunit alpha: BCKDHA; 2-oxoisovalerate dehydrogenase E1 component subunit beta: BCKDHB.
  Links Thiamin diphosphate + 4-Methyl-2-oxopentanoate and 3-Methyl-1-hydroxybutyl-ThPP. 4-Methyl-2-oxopentanoate + Thiamin diphosphate <=> 3-Methyl-1-hydroxybutyl-ThPP + CO2 (R07601, EC 1.2.4.4). Catalysed by 2-oxoisovalerate dehydrogenase E1 component subunit alpha: BCKDHA; 2-oxoisovalerate dehydrogenase E1 component subunit beta: BCKDHB.
  Links 3-Methyl-1-hydroxybutyl-ThPP + Enzyme N6-(lipoyl)lysine and Thiamin diphosphate + [Dihydrolipoyllysine-residue (2-methylpropanoyl)transferase] S-(3-methylbutanoyl)dihydrolipoyllysine. 3-Methyl-1-hydroxybutyl-ThPP + Enzyme N6-(lipoyl)lysine <=> [Dihydrolipoyllysine-residue (2-methylpropanoyl)transferase] S-(3-methylbutanoyl)dihydrolipoyllysine + Thiamin diphosphate (R07602, EC 1.2.4.4). Catalysed by 2-oxoisovalerate dehydrogenase E1 component subunit alpha: BCKDHA; 2-oxoisovalerate dehydrogenase E1 component subunit beta: BCKDHB.
  Links Thiamin diphosphate + (S)-3-Methyl-2-oxopentanoic acid and 2-Methyl-1-hydroxybutyl-ThPP. (S)-3-Methyl-2-oxopentanoic acid + Thiamin diphosphate <=> 2-Methyl-1-hydroxybutyl-ThPP + CO2 (R07603, EC 1.2.4.4). Catalysed by 2-oxoisovalerate dehydrogenase E1 component subunit alpha: BCKDHA; 2-oxoisovalerate dehydrogenase E1 component subunit beta: BCKDHB.
  Links 2-Methyl-1-hydroxybutyl-ThPP + Enzyme N6-(lipoyl)lysine and Thiamin diphosphate + [Dihydrolipoyllysine-residue (2-methylpropanoyl)transferase] S-(2-methylbutanoyl)dihydrolipoyllysine. 2-Methyl-1-hydroxybutyl-ThPP + Enzyme N6-(lipoyl)lysine <=> [Dihydrolipoyllysine-residue (2-methylpropanoyl)transferase] S-(2-methylbutanoyl)dihydrolipoyllysine + Thiamin diphosphate (R07604, EC 1.2.4.4). Catalysed by 2-oxoisovalerate dehydrogenase E1 component subunit alpha: BCKDHA; 2-oxoisovalerate dehydrogenase E1 component subunit beta: BCKDHB.
  Thiamin diphosphate + 2-Oxoadipate => 4-Carboxy-1-hydroxybutyryl-ThPP. 2-Oxoadipate + Thiamin diphosphate <=> 4-Carboxy-1-hydroxybutyryl-ThPP + CO2 (R13166, EC 1.2.4.-). Catalysed by 2-oxoadipate dehydrogenase E1 component: DHTKD1 (122473897).
  4-Carboxy-1-hydroxybutyryl-ThPP + Enzyme N6-(lipoyl)lysine <=> [Dihydrolipoyllysine-residue succinyltransferase] S-glutaryldihydrolipoyllysine + Thiamin diphosphate (R13167, EC 1.2.4.-). Catalysed by 2-oxoadipate dehydrogenase E1 component: DHTKD1.
  [Dihydrolipoyllysine-residue succinyltransferase] S-glutaryldihydrolipoyllysine => Enzyme N6-(dihydrolipoyl)lysine + Glutaryl-CoA. Glutaryl-CoA + Enzyme N6-(dihydrolipoyl)lysine <=> CoA + [Dihydrolipoyllysine-residue succinyltransferase] S-glutaryldihydrolipoyllysine (R02571, EC 2.3.1.61). Catalysed by 2-oxoglutarate dehydrogenase E2 component (dihydrolipoamide succinyltransferase): DLST (122469335).
  [Dihydrolipoyllysine-residue succinyltransferase] S-succinyldihydrolipoyllysine => Succinyl-CoA + Enzyme N6-(dihydrolipoyl)lysine. Succinyl-CoA + Enzyme N6-(dihydrolipoyl)lysine <=> CoA + [Dihydrolipoyllysine-residue succinyltransferase] S-succinyldihydrolipoyllysine (R02570, EC 2.3.1.61). Catalysed by 2-oxoglutarate dehydrogenase E2 component (dihydrolipoamide succinyltransferase): DLST.
  (R)-Lipoate => Lipoyl-AMP. ATP + (R)-Lipoate <=> Diphosphate + Lipoyl-AMP (R07770, EC 6.3.1.20). Catalysed by medium-chain acyl-CoA ligase / lipoate-activating enzyme: 122471595.
  Lipoyl-AMP => Enzyme N6-(lipoyl)lysine. Lipoyl-AMP + Lipoyl-carrier protein E2 <=> Enzyme N6-(lipoyl)lysine + AMP (R12450). Catalysed by lipoyltransferase 1: LIPT1.

Modules complete in this genome
  Glycine cleavage system (M00621)
  Pyruvate oxidation, pyruvate => acetyl-CoA (M00307)
  Lipoic acid biosynthesis, eukaryotes, octanoyl-ACP => dihydrolipoyl-H (M00882)
  Lipoic acid biosynthesis, animals and bacteria, octanoyl-ACP => dihydrolipoyl-H => dihydrolipoyl-E2 (M00883)
